# Cellular respiration > glycolysis > cytosolic glycolysis > phosphoglycerate kinase

Organism: Populus trichocarpa
Source: MapMan bin assignment (PLAZA 5.0)

Genes assigned to this bin (2):
- LOC7492954 (phosphoglycerate kinase, cytosolic)
- LOC7460679 (phosphoglycerate kinase, cytosolic)

Identifier: 2.1.1.5
Parent bin: Cellular respiration > glycolysis > cytosolic glycolysis
